Pathway: Taurine and hypotaurine metabolism - Stakelama tenebrarum
KEGG pathway spzr00430
Organism: Stakelama tenebrarum (Prokaryotes > Bacteria > Alphaproteobacteria > Stakelama)
Derived from the reference map by orthology, which does not show that the pathway is active here.
Class: Metabolism > Metabolism of other amino acids

Reactions
L-Glutamate => 2-Oxoglutarate. L-Glutamate + NAD+ + H2O <=> 2-Oxoglutarate + Ammonia + NADH + H+ (R00243, EC 1.4.1.2). Catalysed by glutamate dehydrogenase: G5C33_05725.
Taurine => 5-L-Glutamyl-taurine. (5-L-Glutamyl)-peptide + Taurine <=> Peptide + 5-L-Glutamyl-taurine (R01687, EC 2.3.2.2). Catalysed by gamma-glutamyltranspeptidase / glutathione hydrolase: G5C33_03985.
L-Alanine <=> Pyruvate. L-Alanine + NAD+ + H2O <=> Pyruvate + Ammonia + NADH + H+ (R00396, EC 1.4.1.1). Catalysed by alanine dehydrogenase: ald (G5C33_14885).
